# Cell wall organisation > hemicellulose > xyloglucan > biosynthesis > 1,2-alpha-fucosyltransferase (FUT)

Organism: Ceratophyllum demersum
Source: MapMan bin assignment (PLAZA 5.0)

Genes assigned to this bin (4):
- CDE04G2067
- CDE02G4554
- CDE08G1686
- CDE02G0108

Identifier: 21.2.1.1.4
Parent bin: Cell wall organisation > hemicellulose > xyloglucan > biosynthesis
